# Protein modification > phosphorylation > CAMK protein kinase superfamily > protein kinase (CDPK)

Organism: Ananas comosus
Source: MapMan bin assignment (PLAZA 5.0)

Genes assigned to this bin (17):
Aco002197, Aco006066, Aco007047, Aco008755, Aco009035, Aco009208, Aco011911, Aco017451, Aco022369, LOC109708156, LOC109712578, LOC109713824, LOC109715480, LOC109715490, LOC109723030, LOC109723304, LOC109727855

Identifier: 18.4.5.4
Parent bin: Protein modification > phosphorylation > CAMK protein kinase superfamily
